One subsystem of EMBL GEMs Pseudoruegeria lutimaris DSM 25294, a genome-scale metabolic model of Pseudoruegeria lutimaris DSM 25294: 3 reactions and 6 genes.
The model file names no subsystems; reactions are grouped by the subsystem or pathway that their identifiers have in BiGG, VMH, KEGG or MetaCyc, so a group may be only a fragment of its pathway.

- D-Glyceraldehyde + H+ + NADPH → Glycerol + NADP+ in the cytosol. Alcohol dehydrogenase  glycerol  NADP (EC 1.1.1.72), encoded by WP_093149202.1 or WP_093163650.1.
- ATP + Dihydroxyacetone → ADP + Dihydroxyacetone phosphate + H+ in the cytosol. Dihydroxyacetone kinase (EC 2.7.1.29), encoded by WP_093150237.1 or WP_093163952.1.
- D-Glyceraldehyde + H2O + NAD+ → (R)-Glycerate + 2 H+ + NADH in the cytosol. D-Glyceraldehyde dehydrogenase (EC 1.2.1.3), encoded by WP_093150145.1 or WP_093160351.1.

Genes: WP_093149202.1, WP_093163650.1, WP_093150237.1, WP_093163952.1, WP_093150145.1, WP_093160351.1

Subsystem: Glycerolipid metabolism